RNA biosynthesis > transcriptional regulation > transcription factor (bHLH)
Triticum turgidum, MapMan bin assignment (PLAZA 5.0)

Identifier: 15.5.30
Parent bin: RNA biosynthesis > transcriptional regulation

Genes assigned to this bin (328):
TRITD1Av1G030060, TRITD1Av1G042090, TRITD1Av1G047020, TRITD1Av1G126650, TRITD1Av1G136850, TRITD1Av1G174950, TRITD1Av1G178900, TRITD1Av1G189870, TRITD1Av1G205210, TRITD1Bv1G039360, TRITD1Bv1G045240, TRITD1Bv1G054980, TRITD1Bv1G069350, TRITD1Bv1G122270, TRITD1Bv1G130880, TRITD1Bv1G160820, TRITD1Bv1G165070, TRITD1Bv1G178540, TRITD1Bv1G190170, TRITD1Bv1G195110, TRITD2Av1G019170, TRITD2Av1G034150, TRITD2Av1G047140, TRITD2Av1G068810, TRITD2Av1G081920,
TRITD2Av1G084310, TRITD2Av1G138880, TRITD2Av1G157810, TRITD2Av1G158620, TRITD2Av1G162260, TRITD2Av1G167620, TRITD2Av1G210200, TRITD2Av1G219650, TRITD2Av1G238480, TRITD2Av1G241410, TRITD2Av1G241620, TRITD2Av1G255190, TRITD2Av1G255600, TRITD2Av1G255710, TRITD2Av1G259820, TRITD2Av1G262410, TRITD2Av1G266040, TRITD2Av1G270700, TRITD2Av1G276230, TRITD2Bv1G025340, TRITD2Bv1G060700, TRITD2Bv1G074740, TRITD2Bv1G087540, TRITD2Bv1G089520, TRITD2Bv1G121430,
TRITD2Bv1G133310, TRITD2Bv1G133680, TRITD2Bv1G136500, TRITD2Bv1G139590, TRITD2Bv1G200150, TRITD2Bv1G202430, TRITD2Bv1G202460, TRITD2Bv1G216380, TRITD2Bv1G218040, TRITD2Bv1G218250, TRITD2Bv1G222410, TRITD2Bv1G224990, TRITD2Bv1G229420, TRITD2Bv1G233900, TRITD2Bv1G240270, TRITD2Bv1G242640, TRITD2Bv1G242830, TRITD2Bv1G248240, TRITD3Av1G003340, TRITD3Av1G003870, TRITD3Av1G003890, TRITD3Av1G003930, TRITD3Av1G003950, TRITD3Av1G003960, TRITD3Av1G007480,
TRITD3Av1G015550, TRITD3Av1G015610, TRITD3Av1G022020, TRITD3Av1G031100, TRITD3Av1G031730, TRITD3Av1G056560, TRITD3Av1G067970, TRITD3Av1G076260, TRITD3Av1G129130, TRITD3Av1G131130, TRITD3Av1G169170, TRITD3Av1G169680, TRITD3Av1G202300, TRITD3Av1G214470, TRITD3Av1G216570, TRITD3Av1G231620, TRITD3Av1G241160, TRITD3Av1G249830, TRITD3Av1G250240, TRITD3Av1G270000, TRITD3Av1G270010, TRITD3Av1G270040, TRITD3Bv1G000460, TRITD3Bv1G000470, TRITD3Bv1G000480,
TRITD3Bv1G000510, TRITD3Bv1G000530, TRITD3Bv1G000560, TRITD3Bv1G000570, TRITD3Bv1G000580, TRITD3Bv1G001640, TRITD3Bv1G004620, TRITD3Bv1G025700, TRITD3Bv1G037340, TRITD3Bv1G037370, TRITD3Bv1G038520, TRITD3Bv1G038710, TRITD3Bv1G076400, TRITD3Bv1G077930, TRITD3Bv1G081630, TRITD3Bv1G117750, TRITD3Bv1G120770, TRITD3Bv1G146930, TRITD3Bv1G148410, TRITD3Bv1G150980, TRITD3Bv1G181410, TRITD3Bv1G198780, TRITD3Bv1G219120, TRITD3Bv1G230010, TRITD3Bv1G232940,
TRITD3Bv1G241450, TRITD3Bv1G242050, TRITD3Bv1G264810, TRITD3Bv1G264820, TRITD3Bv1G264910, TRITD3Bv1G265060, TRITD4Av1G004670, TRITD4Av1G004760, TRITD4Av1G017330, TRITD4Av1G026720, TRITD4Av1G027450, TRITD4Av1G038540, TRITD4Av1G046550, TRITD4Av1G115400, TRITD4Av1G176140, TRITD4Av1G187410, TRITD4Av1G188460, TRITD4Av1G190910, TRITD4Av1G200700, TRITD4Av1G200710, TRITD4Av1G219960, TRITD4Av1G228010, TRITD4Av1G228380, TRITD4Av1G229790, TRITD4Bv1G005350,
TRITD4Bv1G005370, TRITD4Bv1G005450, TRITD4Bv1G005580, TRITD4Bv1G005830, TRITD4Bv1G015640, TRITD4Bv1G018100, TRITD4Bv1G019110, TRITD4Bv1G027520, TRITD4Bv1G053060, TRITD4Bv1G113520, TRITD4Bv1G121900, TRITD4Bv1G132000, TRITD4Bv1G142280, TRITD4Bv1G143090, TRITD4Bv1G153280, TRITD4Bv1G169390, TRITD4Bv1G175900, TRITD4Bv1G177890, TRITD4Bv1G178010, TRITD4Bv1G178030, TRITD4Bv1G178370, TRITD4Bv1G184070, TRITD4Bv1G187420, TRITD4Bv1G187440, TRITD4Bv1G189200,
TRITD4Bv1G194600, TRITD4Bv1G200040, TRITD4Bv1G200280, TRITD4Bv1G207530, TRITD4Bv1G207540, TRITD4Bv1G207660, TRITD5Av1G005940, TRITD5Av1G021980, TRITD5Av1G139680, TRITD5Av1G140150, TRITD5Av1G143700, TRITD5Av1G144860, TRITD5Av1G148400, TRITD5Av1G152260, TRITD5Av1G153940, TRITD5Av1G154420, TRITD5Av1G159570, TRITD5Av1G164830, TRITD5Av1G170950, TRITD5Av1G176750, TRITD5Av1G177140, TRITD5Av1G199430, TRITD5Av1G201130, TRITD5Av1G206250, TRITD5Av1G207650,
TRITD5Av1G213800, TRITD5Av1G219970, TRITD5Av1G228690, TRITD5Av1G236640, TRITD5Av1G241290, TRITD5Av1G241300, TRITD5Av1G242100, TRITD5Av1G245750, TRITD5Av1G250540, TRITD5Av1G250690, TRITD5Av1G250870, TRITD5Av1G258410, TRITD5Bv1G004880, TRITD5Bv1G022380, TRITD5Bv1G032050, TRITD5Bv1G119800, TRITD5Bv1G120340, TRITD5Bv1G133510, TRITD5Bv1G135740, TRITD5Bv1G137990, TRITD5Bv1G140300, TRITD5Bv1G141300, TRITD5Bv1G142550, TRITD5Bv1G142970, TRITD5Bv1G150640,
TRITD5Bv1G155760, TRITD5Bv1G162080, TRITD5Bv1G166250, TRITD5Bv1G166420, TRITD5Bv1G194250, TRITD5Bv1G196050, TRITD5Bv1G202500, TRITD5Bv1G203870, TRITD5Bv1G209730, TRITD5Bv1G217630, TRITD5Bv1G221540, TRITD5Bv1G227630, TRITD5Bv1G240220, TRITD5Bv1G240230, TRITD5Bv1G240320, TRITD5Bv1G240500, TRITD6Av1G008080, TRITD6Av1G017480, TRITD6Av1G017530, TRITD6Av1G035560, TRITD6Av1G049420, TRITD6Av1G055190, TRITD6Av1G086280, TRITD6Av1G095710, TRITD6Av1G123230,
TRITD6Av1G134760, TRITD6Av1G162080, TRITD6Av1G168510, TRITD6Av1G170810, TRITD6Av1G172190, TRITD6Av1G173710, TRITD6Av1G181020, TRITD6Av1G188670, TRITD6Av1G193310, TRITD6Av1G200900, TRITD6Av1G208930, TRITD6Av1G210810, TRITD6Av1G214920, TRITD6Bv1G013160, TRITD6Bv1G024850, TRITD6Bv1G024920, TRITD6Bv1G048740, TRITD6Bv1G066460, TRITD6Bv1G090450, TRITD6Bv1G091280, TRITD6Bv1G127950, TRITD6Bv1G147820, TRITD6Bv1G154210, TRITD6Bv1G157170, TRITD6Bv1G159720,
TRITD6Bv1G161250, TRITD6Bv1G161350, TRITD6Bv1G170540, TRITD6Bv1G178170, TRITD6Bv1G185100, TRITD6Bv1G196050, TRITD6Bv1G207300, TRITD6Bv1G213440, TRITD7Av1G034430, TRITD7Av1G037580, TRITD7Av1G045590, TRITD7Av1G049970, TRITD7Av1G054280, TRITD7Av1G060100, TRITD7Av1G073920, TRITD7Av1G083250, TRITD7Av1G091430, TRITD7Av1G099740, TRITD7Av1G105030, TRITD7Av1G106090, TRITD7Av1G162340, TRITD7Av1G171360, TRITD7Av1G181010, TRITD7Av1G182020, TRITD7Av1G188480,
TRITD7Av1G196500, TRITD7Av1G217470, TRITD7Av1G227110, TRITD7Av1G238140, TRITD7Av1G274380, TRITD7Av1G278710, TRITD7Bv1G004380, TRITD7Bv1G009800, TRITD7Bv1G019450, TRITD7Bv1G023730, TRITD7Bv1G029840, TRITD7Bv1G037700, TRITD7Bv1G049690, TRITD7Bv1G058140, TRITD7Bv1G068630, TRITD7Bv1G073050, TRITD7Bv1G078540, TRITD7Bv1G079460, TRITD7Bv1G120030, TRITD7Bv1G129090, TRITD7Bv1G132740, TRITD7Bv1G141900, TRITD7Bv1G142710, TRITD7Bv1G149550, TRITD7Bv1G165990,
TRITD7Bv1G211220, TRITD7Bv1G227050, TRITD7Bv1G231860
